RNA biosynthesis > RNA polymerase II-dependent transcription > upstream transcription pausing
Panicum hallii, MapMan bin assignment (PLAZA 5.0)

Identifier: 15.3.7
Parent bin: RNA biosynthesis > RNA polymerase II-dependent transcription
Child terms with annotated genes: RNA biosynthesis > RNA polymerase II-dependent transcription > upstream transcription pausing > regulatory protein (BDR) (2)

RNA biosynthesis > RNA polymerase II-dependent transcription > upstream transcription pausing > regulatory protein (BDR) (2):
Pahal.1G083000 Pahal.4G094800
